Pathway: Glycine, serine and threonine metabolism - Sporomusa intestinalis JCM 13218
KEGG pathway sspr00260
Organism: Sporomusa intestinalis JCM 13218
Projected from a reference pathway through KEGG orthologs, so not all of it need apply to this organism.
Only part of this genome's gene assignments is listed here.
Class: Metabolism > Amino acid metabolism

Reactions:
L-Serine => Pyruvate. L-Serine <=> Pyruvate + Ammonia (R00220, EC 4.3.1.19). Catalysed by threonine dehydratase: ilvA_2 (JCM13218_30830).
Dihydrolipoylprotein => Lipoylprotein. Dihydrolipoylprotein + NAD+ <=> Lipoylprotein + NADH + H+ (R03815, EC 1.8.1.4). Catalysed by dihydrolipoyl dehydrogenase: lpdA_1 (JCM13218_10730).
L-Threonine => 2-Oxobutanoate. L-Threonine <=> 2-Oxobutanoate + Ammonia (R00996, EC 4.3.1.19). Catalysed by threonine dehydratase: ilvA_2.
